AGORA2 Prevotella brevis ATCC 19188: Thiamine metabolism
Organism: Prevotella brevis ATCC 19188
8 reactions and 11 genes.
Reactions are grouped by the subsystem they have in other AGORA2 strains.

1. 4-amino-5-hydroxymethyl-2-methylpyrimidine synthetase
   5-amino-1-(5-phospho-D-ribosyl)imidazole + Water → 4-Amino-5-hydroxymethyl-2-methylpyrimidine + glycolaldehyde + 0.5 O2 + hydrogenphosphate  (cytoplasm)
   Genes: g.242253.CDS.63

2. hydroxymethylpyrimidine kinase (ATP), EC 2.7.1.49
   4-Amino-5-hydroxymethyl-2-methylpyrimidine + ATP → 4-Amino-2-methyl-5-phosphomethylpyrimidine + ADP + proton  (cytoplasm)
   Genes: g.242253.CDS.584

3. phosphomethylpyrimidine kinase, EC 2.7.4.7
   4-Amino-2-methyl-5-phosphomethylpyrimidine + ATP → 2-Methyl-4-amino-5-hydroxymethylpyrimidine diphosphate + ADP  (cytoplasm)
   Genes: g.242253.CDS.584 or g.242253.CDS.848

4. thiamine-phosphate diphosphorylase, EC 2.5.1.3
   2-Methyl-4-amino-5-hydroxymethylpyrimidine diphosphate + 4-Methyl-5-(2-phosphoethyl)-thiazole + proton → Diphosphate + Thiamin monophosphate  (cytoplasm)
   Genes: g.242253.CDS.259 or g.242253.CDS.1369 or g.242253.CDS.880

5. thiamine-phosphate kinase, EC 2.7.4.16
   ATP + Thiamin monophosphate → ADP + Thiamine diphosphate  (cytoplasm)
   Genes: g.242253.CDS.1982

6. thiazole phosphate synthesis
   ATP + L-cysteine + 1-deoxy-D-xylulose 5-phosphate + L-tyrosine → 4-Hydroxy-benzyl alcohol + 4-Methyl-5-(2-phosphoethyl)-thiazole + L-alanine + AMP + Carbon dioxide + Water + proton + Diphosphate  (cytoplasm)
   Genes: g.242253.CDS.204 and unknown gene and g.242253.CDS.956 and unknown genes

7. thiamine kinase, EC 2.7.1.89
   ATP + Thiamin → ADP + proton + Thiamin monophosphate  (cytoplasm)

8. thiaminase, EC 3.5.99.2
   Water + Thiamin → 4-Amino-5-hydroxymethyl-2-methylpyrimidine + 4-Methyl-5-(2-hydroxyethyl)-thiazole + proton  (cytoplasm)
   Genes: g.242253.CDS.323 or g.242253.CDS.337

Genes: g.242253.CDS.63, g.242253.CDS.584, g.242253.CDS.848, g.242253.CDS.204, g.242253.CDS.956, g.242253.CDS.323, g.242253.CDS.337, g.242253.CDS.1982, g.242253.CDS.259, g.242253.CDS.1369, g.242253.CDS.880